Organism: Shewanella insulae. Proteins placed by automatic annotation (unreviewed entries).

Sub-pathway: UMP from uridine
Step 1 of 1: uridine/cytidine kinase (EC 2.7.1.48). Genes: udk (GNT65_07590, A0A6L7HW20)
  cytidine + ATP = CMP + ADP + H(+) [RHEA:24674]
  uridine + ATP = UMP + ADP + H(+) [RHEA:16825]

Sub-pathway: uracil from uridine (phosphorylase route)
Step 1 of 1: uridine phosphorylase (EC 2.4.2.3); pyrimidine-nucleoside phosphorylase (EC 2.4.2.2). Genes: GNT65_04150 (A0A6L7HW40)
  uridine + phosphate = alpha-D-ribose 1-phosphate + uracil [RHEA:24388]

Sub-pathway: UMP from uracil
Step 1 of 1: uracil phosphoribosyltransferase (EC 2.4.2.9). Genes: upp (GNT65_07285, A0A6L7HVY4)
  UMP + diphosphate = 5-phospho-alpha-D-ribose 1-diphosphate + uracil [RHEA:13017]

Pathway: UMP biosynthesis via salvage pathway (pyrimidine metabolism) in Shewanella insulae.
